Fatty acid beta-oxidation in Guptibacillus hwajinpoensis

Class: Lipid metabolism. Proteins placed by automatic annotation (unreviewed entries).

Member: 3-hydroxyacyl-CoA dehydrogenase (EC 1.1.1.35). Genes: AB986_14630 (A0A0J6CVD6)
  a (3S)-3-hydroxyacyl-CoA + NAD(+) = a 3-oxoacyl-CoA + NADH + H(+) [RHEA:22432]
